Organism: Thalictrum thalictroides. Proteins placed by automatic annotation (unreviewed entries).

Member: enoyl-CoA hydratase (EC 4.2.1.17); 3-hydroxybutyryl-CoA epimerase (EC 5.1.2.3); Delta(3)-Delta(2)-enoyl-CoA isomerase (EC 5.3.3.8). Genes: FRX31_033180 (A0A7J6UYN0), FRX31_008451 (A0A7J6X0N5)
  a (3S)-3-hydroxyacyl-CoA = a (2E)-enoyl-CoA + H2O [RHEA:16105]
  a 4-saturated-(3S)-3-hydroxyacyl-CoA = a (3E)-enoyl-CoA + H2O [RHEA:20724]
  (3S)-3-hydroxybutanoyl-CoA = (3R)-3-hydroxybutanoyl-CoA [RHEA:21760]
  a (3E)-enoyl-CoA = a 4-saturated (2E)-enoyl-CoA [RHEA:45228]
  a (3Z)-enoyl-CoA = a 4-saturated (2E)-enoyl-CoA [RHEA:45900]
Other members. Genes: FRX31_022458 (A0A7J6VUR9)

Pathway: fatty acid beta-oxidation (lipid metabolism) in Thalictrum thalictroides.
